Isopentenyl diphosphate biosynthesis via DXP pathway in Weissella paramesenteroides ATCC 33313

Class: Isoprenoid biosynthesis. Proteins placed by automatic annotation (unreviewed entries).

Sub-pathway: isopentenyl diphosphate from 1-deoxy-D-xylulose 5-phosphate
Step 3 of 6: 4-(cytidine 5'-diphospho)-2-C-methyl-D-erythritol kinase (EC 2.7.1.148). Genes: ispE (HMPREF0877_1077, C5RAT2)
  4-CDP-2-C-methyl-D-erythritol + ATP = 4-CDP-2-C-methyl-D-erythritol 2-phosphate + ADP + H(+) [RHEA:18437]
